Organism: Canis lupus familiaris

Receptors in cell-cell communication lists:
- ACVR1C: listed by ConnectomeDB2025; inferred from the human pair; PMID 35736809, 39283655
- ACVR2A: listed by ConnectomeDB2025; inferred from the human pair; PMID 25180271
- ACVR2B: listed by ConnectomeDB2025; inferred from the human pair; PMID 25180271

Ligand: INHBC